Organism: Arabidopsis thaliana
Source: MapMan bin assignment (PLAZA 5.0)

Genes assigned to this bin (4):
- ADR1 (Disease resistance protein (CC-NBS-LRR class) family)
- ADR1-L1 (ADR1-like 1)
- ADR1-L2 (ADR1-like 2)
- ADR1-L3 (ADR1-like 3)

MapMan bin: External stimuli response > pathogen > effector-triggered immunity (ETI) network > TNL-mediated effector-triggered immunity > regulatory protein (ADR)
Identifier: 26.9.2.1.2
Parent bin: External stimuli response > pathogen > effector-triggered immunity (ETI) network > TNL-mediated effector-triggered immunity
